Organism: Acidianus brierleyi. Proteins placed by automatic annotation (unreviewed entries).

Sub-pathway: AMP from IMP
Step 1 of 2: adenylosuccinate synthase (EC 6.3.4.4). Genes: purA (DFR85_07645, A0A2U9IEQ8)
  IMP + L-aspartate + GTP = N(6)-(1,2-dicarboxyethyl)-AMP + GDP + phosphate + 2 H(+) [RHEA:15753]
Step 2 of 2: adenylosuccinate lyase (EC 4.3.2.2). Genes: DFR85_07660 (A0A2U9IIZ3)
  (2S)-2-[5-amino-1-(5-phospho-beta-D-ribosyl)imidazole-4-carboxamido]succinate = 5-amino-1-(5-phospho-beta-D-ribosyl)imidazole-4-carboxamide + fumarate [RHEA:23920]
  N(6)-(1,2-dicarboxyethyl)-AMP = fumarate + AMP [RHEA:16853]

Pathway: AMP biosynthesis via de novo pathway (purine metabolism) in Acidianus brierleyi.
